Organism: Spirodela polyrhiza
Source: MapMan bin assignment (MapMan store resource 545)

Genes assigned to this bin (2):
- spipo9g0047200
- spipo13g0014400

MapMan bin: External stimuli response > pathogen > effector-triggered immunity (ETI) network > TNL-mediated effector-triggered immunity > posttranscriptional regulatory protein (FPA)
Identifier: 26.9.2.1.4
Parent bin: External stimuli response > pathogen > effector-triggered immunity (ETI) network > TNL-mediated effector-triggered immunity
